XMP biosynthesis via salvage pathway in Slackia heliotrinireducens DSM 20476

Class: Purine metabolism. Proteins placed by automatic annotation (unreviewed entries).

Sub-pathway: XMP from xanthine
Step 1 of 1: xanthine phosphoribosyltransferase (EC 2.4.2.22). Genes: xpt (Shel_17850, C7N7B9)
  XMP + diphosphate = xanthine + 5-phospho-alpha-D-ribose 1-diphosphate [RHEA:10800]
